AMP biosynthesis via salvage pathway in Shewanella livingstonensis

Class: Purine metabolism. Proteins placed by automatic annotation (unreviewed entries).

Sub-pathway: AMP from ADP
Step 1 of 1: adenylate kinase (EC 2.7.4.3). Genes: adk (EGC82_09075, A0A3G8LU41)
  AMP + ATP = 2 ADP [RHEA:12973]

Sub-pathway: AMP from adenine
Step 1 of 1: adenine phosphoribosyltransferase (EC 2.4.2.7). Genes: apt (EGC82_09045, A0A3G8M2K8)
  AMP + diphosphate = 5-phospho-alpha-D-ribose 1-diphosphate + adenine [RHEA:16609]
